Strigolactone biosynthesis

Organism: Nelumbo nucifera
Source: Plant Reactome R-NNU-5367729; GO: strigolactone biosynthetic process (GO:1901601)

Inferred computationally, by protein orthology, from the curated rice pathway; names of forms and residue numbers follow that pathway's proteins.

Part of: Hormone signaling, transport, and metabolism; Strigolactone signaling

Steps (the source gives no order; links and order are inferred where one step's product is used by another):

Step 1. 9-cis-beta-carotene [plastid stroma]->9-cis-10'-apo-beta-carotenal [plastid stroma]
Equation: 9-cis-beta-carotene + O2 → 9-cis-10'-apo-beta-carotenal + beta-ionone
Compartment: plastid stroma
Catalysed by: NNU_18348-RA, oxidoreductase activity, acting on single donors with incorporation of molecular oxygen, incorporation of two atoms of oxygen (EC 1.13.11)
Leads to: step 2

Step 2. 9-cis-10'-apo-beta-carotenal [plastid stroma]->(2E,4E,6E)-7-hydroxy-4-methylhepta-2,4,6-trienal [plastid stroma]
Equation: 9-cis-10'-apo-beta-carotenal + 2 O2 → (2E,4E,6E)-7-hydroxy-4-methylhepta-2,4,6-trienal + carlactone
Compartment: plastid stroma
Catalysed by: NNU_26088-RA, oxidoreductase activity, acting on single donors with incorporation of molecular oxygen, incorporation of two atoms of oxygen (EC 1.13.11)

Step 3. carlactone [cytosol]->strigolactone [cytosol]
Equation: carlactone → strigolactone
Compartment: cytosol
Catalysed by: NNU_11935-RA, oxidoreductase activity, acting on paired donors, with incorporation or reduction of molecular oxygen, NAD(P)H as one donor, and incorporation of one atom of oxygen (EC 1.14.13)

Genes (3): NNU_11935-RA, NNU_18348-RA, NNU_26088-RA